Oxidative phosphorylation in Mycolicibacterium elephantis DSM 44368

Class: Energy metabolism. Proteins placed by automatic annotation (unreviewed entries).

Member: cytochrome-c oxidase (EC 7.1.1.9). Genes: MELE44368_25545 (A0A439DP94)
  4 Fe(II)-[cytochrome c] + O2 + 8 H(+)(in) = 4 Fe(III)-[cytochrome c] + 2 H2O + 4 H(+)(out) [RHEA:11436]
